EMBL GEMs Pontibacter akesuensis AKS 1T: Amino acids and related molecules
Organism: Pontibacter akesuensis AKS 1T
13 reactions and 10 genes.
The model file names no subsystems; reactions are grouped by the subsystem or pathway that their identifiers have in BiGG, VMH, KEGG or MetaCyc, so a group may be only a fragment of its pathway.

reaction | equation | compartment | EC | gene rule | PMID
ARGN_1: Arginase | L-Arginine + H2O -> Urea + L Ornithine | cytosol | 3.5.3.1 | WP_068838692.1 | -
OCBT_1: Ornithine carbamoyltransferase | Carbamoyl phosphate + L Ornithine <-> L-Citrulline + H+ + Phosphate | cytosol | 2.1.3.3 | WP_068839545.1 | -
DHAD3: Dihydroxy acid dehydratase  2 3 dihydroxy 3 methylpentanoate | (R)-2,3-Dihydroxy-3-methylpentanoate -> H2O + R 2 Oxo 3 methylpentanoate | cytosol | - | - | -
ILEDHr: Isoleucine dehydrogenase | H2O + L-Isoleucine + NAD+ <-> H+ + NADH + Ammonium + R 2 Oxo 3 methylpentanoate | cytosol | 1.4.1.20, 1.4.1.9 | WP_068837840.1 | -
IG3PS_1: Imidazole glycerol 3 phosphate synthase | L-Glutamine + 5-[(5-phospho-1-deoxyribulos-1-ylamino)methylideneamino]-1-(5-phosphoribosyl)imidazole-4-carboxamide -> 5-Amino-1-(5-Phospho-D-ribosyl)imidazole-4-carboxamide + D-erythro-1-(Imidazol-4-yl)glycerol 3-phosphate + L-Glutamate + 2 H+ | cytosol | 2.4.2.-, 4.1.3.-, 4.3.2. | WP_068839732.1 | -
HSTPTr: Histidinol phosphate transaminase | L-Glutamate + 3-(Imidazol-4-yl)-2-oxopropyl phosphate -> 2-Oxoglutarate + H+ + L-Histidinol phosphate | cytosol | 2.6.1.9 | WP_068836761.1 | -
IZPN_1: Imidazolonepropionase | H2O + 4-Imidazolone-5-propanoate -> N-Formimidoyl-L-glutamate | cytosol | 3.5.2, 3.5.2.7 | WP_068836525.1 | -
FGLU_1: Formimidoylglutamase | H2O + N-Formimidoyl-L-glutamate -> L-Glutamate + Formamide | cytosol | 3.5.3.8 | WP_068837370.1 | -
MMSDHir: Methylmalonate semialdehyde dehydrogenase  acylating | CoA + NAD+ + S Methylmalonate semialdehyde -> CO2 + NADH + Propanoyl-CoA | cytosol | - | - | -
SHSL3: O succinylhomoserine lyase  methanethiol | O-Succinyl-L-homoserine + Methanethiol -> H+ + L-Methionine + Succinate | cytosol | 4.2.99.9 | WP_068836441.1 | -
METSR_S2: L methionine S oxide reductase  H2O2 | Hydrogen peroxide + L-Methionine -> H2O + L Methionine S oxide | cytosol | - | WP_068836471.1 | -
METSR_S1: L methionine S oxide reductase  trdrd | Reduced thioredoxin + L Methionine S oxide -> H2O + L-Methionine + Oxidized thioredoxin | cytosol | 1.8.4.13, 1.8.4.14 | WP_068836471.1 | -
TRPAS1: Tryptophanase  L cysteine | L-Cysteine + H2O -> H+ + Hydrogen sulfide + Ammonium + Pyruvate | cytosol | 4.4.1.1, 4.4.1.28, 4.4.1.8 | WP_068838303.1 | -